chorismate biosynthesis I

Organism: Chlamydomonas reinhardtii
Source: ChlamyCyc 9.0 (computationally predicted pathway/genome database)

Steps:
[3-dehydroquinate biosynthesis I]
1. phosphoenolpyruvate + D-erythrose 4-phosphate + H2O <=> 3-deoxy-D-arabino-heptulosonate 7-phosphate + phosphate (EC 2.5.1.54; DAHPSYN-RXN)
   enzyme: 3-deoxy-7-phosphoheptulonate synthase, encoded by Cre17.g726750; evidence: computational
2. 3-deoxy-D-arabino-heptulosonate 7-phosphate => 3-dehydroquinate + phosphate (EC 4.2.3.4; 3-DEHYDROQUINATE-SYNTHASE-RXN)
   enzyme: 3-dehydroquinate synthase, encoded by Cre08.g368950; evidence: computational
[chorismate biosynthesis from 3-dehydroquinate]
3. 3-dehydroquinate <=> H2O + 3-dehydroshikimate (EC 4.2.1.10; 3-DEHYDROQUINATE-DEHYDRATASE-RXN)
   no enzyme is linked to this step in the database
4. H+ + 3-dehydroshikimate + NADPH => shikimate + NADP+ (EC 1.1.1.25; SHIKIMATE-5-DEHYDROGENASE-RXN)
   enzyme: shikimate dehydrogenase, encoded by Cre08.g380201; evidence: computational
5. shikimate + ATP => H+ + shikimate 3-phosphate + ADP (EC 2.7.1.71; SHIKIMATE-KINASE-RXN)
   enzyme: shikimate kinase, encoded by Cre10.g436350; evidence: computational
6. shikimate 3-phosphate + phosphoenolpyruvate <=> 5-enolpyruvoyl-shikimate 3-phosphate + phosphate (EC 2.5.1.19; 2.5.1.19-RXN)
   enzyme: 3-phosphoshikimate 1-carboxyvinyltransferase, encoded by Cre03.g181300; evidence: computational
7. 5-enolpyruvoyl-shikimate 3-phosphate => phosphate + chorismate (EC 4.2.3.5; CHORISMATE-SYNTHASE-RXN)
   enzyme: chorismate synthase, encoded by Cre03.g145747; evidence: computational

Genes (6): Cre17.g726750, Cre08.g368950, Cre08.g380201, Cre10.g436350, Cre03.g181300, Cre03.g145747

Identifier: ARO-PWY
Synonyms: aromatic amino acid biosynthesis; shikimate pathway
Pathway class: Chorismate Biosynthesis
Sub-pathways: chorismate biosynthesis from 3-dehydroquinate; 3-dehydroquinate biosynthesis I
Linked pathways: D-erythrose 4-phosphate -> pentose phosphate pathway (non-oxidative branch)
Evidence: computational

Summary:
Supporting evidence for this pathway in Chlamydomonas reinhardtii: This pathway is on the list of Common Viridiplantae Pathways (CVP) generated for the COMET project, which includes pathways that are thought to be present in all or most Viridiplantae species including algae. All UPP pathways are automatically imported into databases regardless of Pathologic predictions.

Summary from MetaCyc:

Chorismate is an important intermediate that leads to the biosyntrhesis of several essential metabolites, including the aromatic amino acids L-phenylalanine, L-tyrosine and L-tryptophan, vitamins E and K, ubiquinone and certain siderophores [PMID 4200844, 2279393].

In this pathway, which is often referred to as the shikimate pathway, chorismate is synthesized from the central metabolite D-erythrose 4-phosphate. The pathway is found in prokaryotes (mostly bacteria) and several eukaryotes, including ascomycete fungi, apicomplexans, plants and algae [PMID 16963634]. The presence of the pathway in many parasites and pathogens, but not in metazoa, makes it a prime drug target [PMID 17348836]. The broad-spectrum systemic herbicide glyphosate, which is used to kill weeds (known best under the tradename Roundup) is an inhibitor of the enzyme 5-enolpyruvylshikimate-3-phosphate synthase (EC 2.5.1.19), which catalyzes a reaction in the pathway (the condensation of shikimate 3-phosphate and phosphoenolpyruvate to form 5-enolpyruvoyl-shikimate 3-phosphate).

The organization and structure of the shikimate pathway enzymes varies between taxonomic groups [PMID 2824247], with a differential distribution of fused genes. In most prokaryotes the seven shikimate pathway enzymes are encoded as separate polypeptides. The plant enzymes (which are nucleus encoded, but assumed to function within the plastid) are also encoded as separate polypeptides, with the exception of AroD and AroE that have fused to a single bifunctional polypeptide. In contrast, all fungi, as well as the apicomplexan Toxoplasma gondii, possess a pentafunctional supergene which includes conserved domains homologous to the genes (in fusion order) AroB, AroA, AroL/K, AroD, and AroE [PMID 2825635, 14711585].

In Escherichia coli, the first reaction in the pathway is catalyzed by three separate enzymes, each of which is subject to feedback inhibition by one of the three amino acids that are synthesized from chorismate - L-phenylalanine, L-tyrosine and L-tryptophan. The enzyme subject to regulation by tryptophan (encoded by EG10080) cannot be inhibited more than 60 percent, ensuring that sufficient enzymatic activity is present to permit synthesis of the other four metabolites synthesized from chorismate even in the presence of all three amino acids.
